Organism: Haloplanus vescus. Proteins placed by automatic annotation (unreviewed entries).

Sub-pathway: glycine from L-serine
Step 1 of 1: glycine hydroxymethyltransferase (EC 2.1.2.1). Genes: glyA (SAMN04488065_1834, A0A1H3YEQ4), glyA (SAMN04488065_2233, A0A1H3Z9B9)
  (6R)-5,10-methylene-5,6,7,8-tetrahydrofolate + glycine + H2O = (6S)-5,6,7,8-tetrahydrofolate + L-serine [RHEA:15481]

Pathway: glycine biosynthesis (amino-acid biosynthesis) in Haloplanus vescus.
